MapMan bin: Vesicle trafficking > exocytic trafficking > Exocyst complex
Species: Chlamydomonas reinhardtii
Database: MapMan bin assignment (PLAZA 5.0)
Identifier: 22.5.1
Parent bin: Vesicle trafficking > exocytic trafficking
Child terms with annotated genes: Vesicle trafficking > exocytic trafficking > Exocyst complex > component SEC3 (1); Vesicle trafficking > exocytic trafficking > Exocyst complex > component SEC6 (1); Vesicle trafficking > exocytic trafficking > Exocyst complex > component SEC10 (1)

Vesicle trafficking > exocytic trafficking > Exocyst complex > component SEC3 (1):
CHLRE_09g392000v5

Vesicle trafficking > exocytic trafficking > Exocyst complex > component SEC6 (1):
CHLRE_17g744847v5

Vesicle trafficking > exocytic trafficking > Exocyst complex > component SEC10 (1):
CHLRE_12g551801v5
